Organism: Sander lucioperca. Proteins placed by automatic annotation (unreviewed entries).

Other members. Genes: LOC116043932 (A0A8C9XBG5)

Pathway: bile acid biosynthesis (lipid metabolism) in Sander lucioperca.
